A KEGG organism pathway
Organism: Ricinus communis (castor bean) (Eukaryotes > Plants > Eudicots > Spurge family)
The steps and any description are KEGG's general ones. This genome's genes are matched to them by orthology.

Reactions
Dopamine => 3,4-Dihydroxyphenylacetaldehyde. Dopamine + H2O + Oxygen <=> 3,4-Dihydroxyphenylacetaldehyde + Ammonia + Hydrogen peroxide (R04300, EC 1.4.3.21). Catalysed by primary-amine oxidase: 8278300, 8261471, 8261466, 8261470, 8272134, 8272135, 8273500, 8261468.
L-Tyrosine => 3,4-Dihydroxy-L-phenylalanine. Oxygen + 2 L-Tyrosine <=> 2 3,4-Dihydroxy-L-phenylalanine (R00031, EC 1.10.3.1). Catalysed by polyphenol oxidase: 8278545.
3,4-Dihydroxy-L-phenylalanine => Dopamine. 3,4-Dihydroxy-L-phenylalanine <=> Dopamine + CO2 (R02080, EC 4.1.1.28). Catalysed by aromatic-L-amino-acid/L-tryptophan decarboxylase: 8266698, 8277124.
L-Tyrosine => 3-(4-Hydroxyphenyl)pyruvate. L-Tyrosine + 2-Oxoglutarate <=> 3-(4-Hydroxyphenyl)pyruvate + L-Glutamate (R00734, EC 2.6.1.1, 2.6.1.5). Catalysed by aspartate aminotransferase, chloroplastic: 8274213; tyrosine aminotransferase: 8269138, 8263465; aspartate aminotransferase, cytoplasmic: 8271206, 8271205, 8268349; aspartate aminotransferase, mitochondrial: 8271160, 8269363; bifunctional aspartate aminotransferase and glutamate/aspartate-prephenate aminotransferase: 8265602.
L-Tyrosine => Tyramine. L-Tyrosine <=> Tyramine + CO2 (R00736, EC 4.1.1.28). Catalysed by aromatic-L-amino-acid/L-tryptophan decarboxylase: 8266698, 8277124.

Compounds on the reference map, across all species
L-Tyrosine; 3,4-Dihydroxy-L-phenylalanine; Tyramine; Berberine; 4-Coumarate; 3-(4-Hydroxyphenyl)pyruvate; Morphine; Morphinone; Columbamine; Secologanin; (S)-Reticuline; (S)-Scoulerine; Allocryptopine; Tetrahydropalmatine; (S)-cis-N-Methylcanadine; (S)-Norlaudanosoline; (S)-Canadine; Dopamine; 4-Hydroxyphenylacetaldehyde; 3,4-Dihydroxyphenylacetaldehyde; Isocorypalmine; (S)-Cheilanthifoline; Stylopine; (S)-N-Methylcoclaurine; Berbamunine; (R)-Reticuline; Salutaridine; Protopine; 6-Hydroxyprotopine; Dihydrosanguinarine; 12-Hydroxydihydrochelirubine; Dihydrochelirubine; 3'-Hydroxy-N-methyl-(S)-coclaurine; Salutaridinol; (R)-N-Methylcoclaurine; 10-Hydroxydihydrosanguinarine; Palmatine; Dihydromacarpine; 7-O-Acetylsalutaridinol; (S)-Norcoclaurine; (S)-Coclaurine; Sanguinarine; (S)-cis-N-Methylstylopine; Macarpine; 1,2-Dehydroreticuline; Codeinone; Neopinone; Thebaine; Codeine; Oripavine; Chelirubine; Guattegaumerine; 2'-Norberbamunine; (R)-Norreticuline; (S)-6-O-Methylnorlaudanosoline; (S)-Nororientaline; (S)-Norreticuline; Papaverine; Mescaline; Deacetylisoipecoside; Deacetylipecoside; Tubocurarine; Colchicine; Caranine; Galanthamine; Haemanthamine; Lycorine; Tubulosine; Alangimarckine; Alangiside; Ankorine; Cephaeline; Emetine; Ipecoside; (S)-Isoboldine; Magnoflorine; alpha-Narcotine; Narcotoline; (+)-Tetrandrine; Demecolcine; Demethylalangiside; Demethylisoalangiside; Isoalangiside; Protoemetine; Deoxytubulosine; (R)-Canadine; Crinine; Norgalanthamine; (-)-8-Demethylmaritidine; Vittatine; Anhalamine; Corydaline; 3,4-Dihydroxybenzaldehyde; Norbelladine; 4'-O-Methylnorbelladine; N-Demethylnarwedine; Anhalonidine; Anhalonine; 4-Hydroxydihydrocinnamaldehyde; (S)-Autumnaline; Isoandrocymbine; O-Methylandrocymbine; N-Formyldemecolcine; Deacetylcolchicine; Floramultine; Kreysigine; (S)-Corytuberine; Laudanine; Narcotine hemiacetal; Papaveroxine; (4aS,10bR)-Noroxomaritidine; (4aR,10bS)-Noroxomaritidine; 6-O-Methyldeacetylisoipecoside; 6-O-Methyl-N-deacetylisoipecoside aglycon; 7'-O-Demethylcephaeline; (S)-1-Hydroxy-cis-N-methylcanadine; (13S,14R)-1,13-Dihydroxy-cis-N-methylcanadine; (13S,14R)-13-O-Acetyl-1-hydroxy-cis-N-methylcanadine; (13S,14R)-13-O-Acetyl-1,8-dihydroxy-cis-N-methylcanadine; 4'-O-Desmethyl-3-O-acetylpapaveroxine; 3-O-Acetylpapaveroxine; 4'-O-Desmethylpapaveroxine; Narcotoline hemiacetal; (S)-Norlaudanine; (S)-Tetrahydropapaverine; Noroxopluviine; Norcraugsodine; (4aR,10bS)-Normaritidine; Elwesine; Maritinamine; Ipecoside aglycone

Name of this pathway: Isoquinoline alkaloid biosynthesis - Ricinus communis (castor bean)
KEGG pathway rcu00950
Class: Metabolism > Biosynthesis of other secondary metabolites

Isoquinoline alkaloids are tyrosine-derived plant alkaloids with an isoquinoline skeleton. Among them benzylisoquinoline alkaloids form an important group with potent pharmacological activity, including analgesic compounds of morphine and codeine, and anti-infective agents of berberine, palmatine, and magnoflorine. Biosynthesis of isoquinoline alkaloids proceeds via decarboxylation of tyrosine or DOPA to yield dopamine, which together with 4-hydroxyphenylacetaldehyde, an aldehyde derived from tyrosine, is converted to reticuline, an important precursor of various benzylisoquinoline alkaloids.

Related pathways
Tyrosine metabolism; Phenylalanine metabolism; Phenylalanine, tyrosine and tryptophan biosynthesis; Monoterpenoid biosynthesis
